A KEGG organism pathway
Organism: Vicia villosa (hairy vetch) (Eukaryotes > Plants > Eudicots > Pea family)
Derived from the reference map by orthology, which does not show that the pathway is active here.

Reaction sequence 1 (genes listed for only part of it)
Step 1: L-Aspartate => 4-Phospho-L-aspartate. ATP + L-Aspartate <=> ADP + 4-Phospho-L-aspartate (R00480, EC 2.7.2.4). Catalysed by aspartate kinase: 131609831, 131632159, 131652979; bifunctional aspartokinase / homoserine dehydrogenase 1: 131603446, 131632769, 131640596.
Step 2: 4-Phospho-L-aspartate => L-Aspartate 4-semialdehyde. L-Aspartate 4-semialdehyde + Orthophosphate + NADP+ <=> 4-Phospho-L-aspartate + NADPH + H+ (R02291, EC 1.2.1.11). Catalysed by aspartate-semialdehyde dehydrogenase: 131604018.
Step 3: L-Aspartate 4-semialdehyde => (2S,4S)-4-Hydroxy-2,3,4,5-tetrahydrodipicolinate. L-Aspartate 4-semialdehyde + Pyruvate <=> (2S,4S)-4-Hydroxy-2,3,4,5-tetrahydrodipicolinate + H2O (R10147, EC 4.3.3.7). Catalysed by 4-hydroxy-tetrahydrodipicolinate synthase: 131616714.
Step 4: (2S,4S)-4-Hydroxy-2,3,4,5-tetrahydrodipicolinate => 2,3,4,5-Tetrahydrodipicolinate. Reaction R04198 or R04199. No gene is listed for this step.
Step 5: 2,3,4,5-Tetrahydrodipicolinate <=> LL-2,6-Diaminoheptanedioate. Reaction R07613. No gene is listed for this step.
Step 6: LL-2,6-Diaminoheptanedioate <=> meso-2,6-Diaminoheptanedioate (R02735, EC 5.1.1.7). Catalysed by diaminopimelate epimerase: 131609453.
Step 7: meso-2,6-Diaminoheptanedioate => L-Lysine. meso-2,6-Diaminoheptanedioate <=> L-Lysine + CO2 (R00451, EC 4.1.1.20). Catalysed by diaminopimelate decarboxylase: 131596432.

Further reactions
* L-Homoserine <=> L-Aspartate 4-semialdehyde. L-Homoserine + NAD+ <=> L-Aspartate 4-semialdehyde + NADH + H+ (R01773, EC 1.1.1.3). Catalysed by bifunctional aspartokinase / homoserine dehydrogenase 1: 131603446, 131632769, 131640596.
* L-Homoserine <=> L-Aspartate 4-semialdehyde. L-Homoserine + NADP+ <=> L-Aspartate 4-semialdehyde + NADPH + H+ (R01775, EC 1.1.1.3). Catalysed by bifunctional aspartokinase / homoserine dehydrogenase 1: 131603446, 131632769, 131640596.

Name of this pathway: Lysine biosynthesis - Vicia villosa (hairy vetch)
KEGG pathway vvo00300
Class: Metabolism > Amino acid metabolism

Modules complete in this genome
* Lysine biosynthesis, DAP aminotransferase pathway, aspartate => lysine (M00527)
